Pathway: Purine metabolism - Hymenobacter oligotrophus
KEGG pathway hyh00230
Organism: Hymenobacter oligotrophus (Prokaryotes > Bacteria > Bacteroidota > Hymenobacter)
Derived from the reference map by orthology, which does not show that the pathway is active here.
Class: Metabolism > Nucleotide metabolism

## De novo purine biosynthesis, PRPP + glutamine => IMP (module M00048, complete in this genome)
1. 5-Phospho-alpha-D-ribose 1-diphosphate + L-Glutamine => 5-Phosphoribosylamine. 5-Phosphoribosylamine + Diphosphate + L-Glutamate <=> L-Glutamine + 5-Phospho-alpha-D-ribose 1-diphosphate + H2O (R01072, EC 2.4.2.14). Catalysed by amidophosphoribosyltransferase: purF (D3Y59_11415).
2. 5-Phosphoribosylamine => 5'-Phosphoribosylglycinamide. ATP + 5-Phosphoribosylamine + Glycine <=> ADP + Orthophosphate + 5'-Phosphoribosylglycinamide (R04144, EC 6.3.4.13). Catalysed by phosphoribosylamine---glycine ligase: purD (D3Y59_11425).
3. 5'-Phosphoribosylglycinamide => 5'-Phosphoribosyl-N-formylglycinamide. 10-Formyltetrahydrofolate + 5'-Phosphoribosylglycinamide <=> Tetrahydrofolate + 5'-Phosphoribosyl-N-formylglycinamide (R04325, EC 2.1.2.2). Catalysed by phosphoribosylglycinamide formyltransferase 1: purN (D3Y59_11420).
4. 5'-Phosphoribosyl-N-formylglycinamide => 2-(Formamido)-N1-(5'-phosphoribosyl)acetamidine. ATP + 5'-Phosphoribosyl-N-formylglycinamide + L-Glutamine + H2O <=> ADP + Orthophosphate + 2-(Formamido)-N1-(5'-phosphoribosyl)acetamidine + L-Glutamate (R04463, EC 6.3.5.3). Catalysed by phosphoribosylformylglycinamidine synthase subunit PurQ / glutaminase: D3Y59_11435; phosphoribosylformylglycinamidine synthase subunit PurSL: D3Y59_11440.
5. 2-(Formamido)-N1-(5'-phosphoribosyl)acetamidine => Aminoimidazole ribotide. ATP + 2-(Formamido)-N1-(5'-phosphoribosyl)acetamidine <=> ADP + Orthophosphate + Aminoimidazole ribotide (R04208, EC 6.3.3.1). Catalysed by phosphoribosylformylglycinamidine cyclo-ligase: D3Y59_11410.
6. Aminoimidazole ribotide => 5-Carboxyamino-1-(5-phospho-D-ribosyl)imidazole. ATP + Aminoimidazole ribotide + HCO3- <=> ADP + Orthophosphate + 5-Carboxyamino-1-(5-phospho-D-ribosyl)imidazole (R07404, EC 6.3.4.18). Catalysed by 5-(carboxyamino)imidazole ribonucleotide synthase: D3Y59_04940.
7. 5-Carboxyamino-1-(5-phospho-D-ribosyl)imidazole <=> 1-(5-Phospho-D-ribosyl)-5-amino-4-imidazolecarboxylate (R07405, EC 5.4.99.18). Catalysed by 5-(carboxyamino)imidazole ribonucleotide mutase: purE (D3Y59_04935), purE (D3Y59_08205).
8. 1-(5-Phospho-D-ribosyl)-5-amino-4-imidazolecarboxylate <=> 1-(5'-Phosphoribosyl)-5-amino-4-(N-succinocarboxamide)-imidazole. ATP + 1-(5-Phospho-D-ribosyl)-5-amino-4-imidazolecarboxylate + L-Aspartate <=> ADP + Orthophosphate + 1-(5'-Phosphoribosyl)-5-amino-4-(N-succinocarboxamide)-imidazole (R04591, EC 6.3.2.6). Catalysed by phosphoribosylaminoimidazole-succinocarboxamide synthase: D3Y59_11430.
9. 1-(5'-Phosphoribosyl)-5-amino-4-(N-succinocarboxamide)-imidazole <=> 1-(5'-Phosphoribosyl)-5-amino-4-imidazolecarboxamide. 1-(5'-Phosphoribosyl)-5-amino-4-(N-succinocarboxamide)-imidazole <=> Fumarate + 1-(5'-Phosphoribosyl)-5-amino-4-imidazolecarboxamide (R04559, EC 4.3.2.2). Catalysed by adenylosuccinate lyase: D3Y59_01195.
10. 1-(5'-Phosphoribosyl)-5-amino-4-imidazolecarboxamide => 1-(5'-Phosphoribosyl)-5-formamido-4-imidazolecarboxamide. 10-Formyltetrahydrofolate + 1-(5'-Phosphoribosyl)-5-amino-4-imidazolecarboxamide <=> Tetrahydrofolate + 1-(5'-Phosphoribosyl)-5-formamido-4-imidazolecarboxamide (R04560, EC 2.1.2.3). Catalysed by phosphoribosylaminoimidazolecarboxamide formyltransferase / IMP cyclohydrolase: purH (D3Y59_10395).
11. 1-(5'-Phosphoribosyl)-5-formamido-4-imidazolecarboxamide <=> IMP. IMP + H2O <=> 1-(5'-Phosphoribosyl)-5-formamido-4-imidazolecarboxamide (R01127, EC 3.5.4.10). Catalysed by phosphoribosylaminoimidazolecarboxamide formyltransferase / IMP cyclohydrolase: purH.

## Guanine ribonucleotide biosynthesis, IMP => GDP,GTP (module M00050, complete in this genome)
1. IMP => Xanthosine 5'-phosphate. IMP + NAD+ + H2O <=> Xanthosine 5'-phosphate + NADH + H+ (R01130, EC 1.1.1.205). Catalysed by IMP dehydrogenase: guaB (D3Y59_16685).
2. Xanthosine 5'-phosphate => GMP. ATP + Xanthosine 5'-phosphate + Ammonia <=> AMP + Diphosphate + GMP (R01230, EC 6.3.5.2). Catalysed by GMP synthase (glutamine-hydrolysing): D3Y59_06320. Alternatively: ATP + Xanthosine 5'-phosphate + L-Glutamine + H2O <=> AMP + Diphosphate + GMP + L-Glutamate (R01231, EC 6.3.5.2). Catalysed by GMP synthase (glutamine-hydrolysing): D3Y59_06320.
3. GMP <=> GDP. ATP + GMP <=> ADP + GDP (R00332, EC 2.7.4.8). Catalysed by guanylate kinase: D3Y59_16015.
4. GDP <=> GTP. ATP + GDP <=> ADP + GTP (R00330, EC 2.7.4.6). Catalysed by nucleoside-diphosphate kinase: D3Y59_10320.

## Adenine ribonucleotide biosynthesis, IMP => ADP,ATP (module M00049, complete in this genome)
1. IMP => N6-(1,2-Dicarboxyethyl)-AMP. GTP + IMP + L-Aspartate <=> GDP + Orthophosphate + N6-(1,2-Dicarboxyethyl)-AMP (R01135, EC 6.3.4.4). Catalysed by adenylosuccinate synthase: D3Y59_01135.
2. N6-(1,2-Dicarboxyethyl)-AMP => AMP. N6-(1,2-Dicarboxyethyl)-AMP <=> Fumarate + AMP (R01083, EC 4.3.2.2). Catalysed by adenylosuccinate lyase: D3Y59_01195.
3. AMP <=> ADP. ATP + AMP <=> 2 ADP (R00127, EC 2.7.4.3). Catalysed by adenylate kinase: D3Y59_09025.
4. ADP <=> ATP. ATP + NDP <=> ADP + Nucleoside triphosphate (R00331, EC 2.7.4.6). Catalysed by nucleoside-diphosphate kinase: D3Y59_10320.

## Deoxyribonucleotide biosynthesis, ADP/GDP/CDP/UDP => dATP/dGTP/dCTP/dUTP (module M00053, complete in this genome)
1. ADP => dADP. dADP + Thioredoxin disulfide + H2O <=> Thioredoxin + ADP (R02017, EC 1.17.4.1). Catalysed by ribonucleoside-diphosphate reductase alpha chain: D3Y59_12820; ribonucleoside-diphosphate reductase beta chain: D3Y59_12805.
2. dADP <=> dATP. ATP + dADP <=> ADP + dATP (R01137, EC 2.7.4.6). Catalysed by nucleoside-diphosphate kinase: D3Y59_10320.
3. New starting compound: GDP => dGDP. dGDP + Thioredoxin disulfide + H2O <=> GDP + Thioredoxin (R02019, EC 1.17.4.1). Catalysed by ribonucleoside-diphosphate reductase alpha chain: D3Y59_12820; ribonucleoside-diphosphate reductase beta chain: D3Y59_12805.
4. dGDP <=> dGTP. ATP + dGDP <=> ADP + dGTP (R01857, EC 2.7.4.6). Catalysed by nucleoside-diphosphate kinase: D3Y59_10320.
5. New starting compound: CDP => dCDP. dCDP + Thioredoxin disulfide + H2O <=> Thioredoxin + CDP (R02024, EC 1.17.4.1). Catalysed by ribonucleoside-diphosphate reductase alpha chain: D3Y59_12820; ribonucleoside-diphosphate reductase beta chain: D3Y59_12805.
6. dCDP => dCTP. ATP + dCDP <=> ADP + dCTP (R02326, EC 2.7.4.6). Catalysed by nucleoside-diphosphate kinase: D3Y59_10320.
7. New starting compound: UDP => dUDP. dUDP + Thioredoxin disulfide + H2O <=> Thioredoxin + UDP (R02018, EC 1.17.4.1). Catalysed by ribonucleoside-diphosphate reductase alpha chain: D3Y59_12820; ribonucleoside-diphosphate reductase beta chain: D3Y59_12805.
8. dUDP => dUTP. ATP + dUDP <=> ADP + dUTP (R02331, EC 2.7.4.6). Catalysed by nucleoside-diphosphate kinase: D3Y59_10320.

## Guanine ribonucleotide degradation, GMP => Urate (module M00959, complete in this genome)
1. GMP => Guanosine. GMP + H2O <=> Guanosine + Orthophosphate (R01227, EC 3.1.3.5). Catalysed by 5'-nucleotidase: D3Y59_17675; 5'/3'-nucleotidase: surE (D3Y59_05140).
2. Guanosine <=> Guanine. Guanosine + Orthophosphate <=> Guanine + alpha-D-Ribose 1-phosphate (R02147, EC 2.4.2.1). Catalysed by purine-nucleoside phosphorylase: D3Y59_08125.
3. Guanine => Xanthine. Guanine + H2O <=> Xanthine + Ammonia (R01676, EC 3.5.4.3). Catalysed by guanine deaminase: D3Y59_06175.
4. Xanthine => Urate. Xanthine + NAD+ + H2O <=> Urate + NADH + H+ (R02103, EC 1.17.1.4). Catalysed by xanthine dehydrogenase YagR molybdenum-binding subunit: D3Y59_03125; xanthine dehydrogenase YagS FAD-binding subunit: D3Y59_03130; xanthine dehydrogenase small subunit: D3Y59_09230; xanthine dehydrogenase large subunit: D3Y59_09235; xanthine dehydrogenase YagT iron-sulfur-binding subunit: D3Y59_03135.

## Adenine ribonucleotide degradation, AMP => Urate (module M00958, partly present)
1. AMP => IMP. Reaction R00181. No gene is listed for this step.
2. IMP => Inosine. IMP + H2O <=> Inosine + Orthophosphate (R01126, EC 3.1.3.5). Catalysed by 5'-nucleotidase: D3Y59_17675; 5'/3'-nucleotidase: surE.
3. From the substrate of step 1: AMP => Adenosine. AMP + H2O <=> Adenosine + Orthophosphate (R00183, EC 3.1.3.5). Catalysed by 5'-nucleotidase: D3Y59_17675; 5'/3'-nucleotidase: surE.
4. Adenosine => Inosine. Reaction R01560. No gene is listed for this step.
5. Inosine <=> Hypoxanthine. Inosine + Orthophosphate <=> Hypoxanthine + alpha-D-Ribose 1-phosphate (R01863, EC 2.4.2.1). Catalysed by purine-nucleoside phosphorylase: D3Y59_08125.
6. Hypoxanthine => Xanthine. Hypoxanthine + NAD+ + H2O <=> Xanthine + NADH + H+ (R01768, EC 1.17.1.4). Catalysed by xanthine dehydrogenase YagR molybdenum-binding subunit: D3Y59_03125; xanthine dehydrogenase YagS FAD-binding subunit: D3Y59_03130; xanthine dehydrogenase small subunit: D3Y59_09230; xanthine dehydrogenase large subunit: D3Y59_09235; xanthine dehydrogenase YagT iron-sulfur-binding subunit: D3Y59_03135.
7. Xanthine => Urate. Reaction R02103 (D3Y59_03125, D3Y59_03130, D3Y59_09230, D3Y59_09235, D3Y59_03135), as in step 4 of module M00959.

## Further reactions
* D-Ribose 5-phosphate => 5-Phospho-alpha-D-ribose 1-diphosphate. ATP + D-Ribose 5-phosphate <=> AMP + 5-Phospho-alpha-D-ribose 1-diphosphate (R01049, EC 2.7.6.1). Catalysed by ribose-phosphate pyrophosphokinase: D3Y59_09435.
* AMP => Adenine. AMP + H2O <=> Adenine + D-Ribose 5-phosphate (R00182, EC 3.2.2.4). Catalysed by AMP nucleosidase: D3Y59_06780.
* Adenine => Hypoxanthine. Adenine + H2O <=> Hypoxanthine + Ammonia (R01244, EC 3.5.4.2). Catalysed by adenine deaminase: ade (D3Y59_09735).
* Hypoxanthine => IMP. IMP + Diphosphate <=> Hypoxanthine + 5-Phospho-alpha-D-ribose 1-diphosphate (R01132, EC 2.4.2.8). Catalysed by hypoxanthine phosphoribosyltransferase: hpt (D3Y59_09030).
* Adenine <=> Deoxyadenosine. Deoxyadenosine + Orthophosphate <=> Adenine + 2-Deoxy-D-ribose 1-phosphate (R02557, EC 2.4.2.1). Catalysed by purine-nucleoside phosphorylase: D3Y59_08125.
* Deoxyadenosine => dAMP. ATP + Deoxyadenosine <=> ADP + dAMP (R02089, EC 2.7.1.76). Catalysed by deoxyadenosine/deoxycytidine kinase: D3Y59_08430.
* dAMP <=> dADP. ATP + dAMP <=> ADP + dADP (R01547, EC 2.7.4.3). Catalysed by adenylate kinase: D3Y59_09025.
* dAMP <=> Deoxyadenosine. dAMP + H2O <=> Deoxyadenosine + Orthophosphate (R02088, EC 3.1.3.5). Catalysed by 5'-nucleotidase: D3Y59_17675; 5'/3'-nucleotidase: surE.
* Deoxyinosine <=> Hypoxanthine. Deoxyinosine + Orthophosphate <=> Hypoxanthine + 2-Deoxy-D-ribose 1-phosphate (R02748, EC 2.4.2.1). Catalysed by purine-nucleoside phosphorylase: D3Y59_08125.
* Adenosine <=> Adenine. Adenosine + Orthophosphate <=> Adenine + alpha-D-Ribose 1-phosphate (R01561, EC 2.4.2.1). Catalysed by purine-nucleoside phosphorylase: D3Y59_08125.
* Xanthine => Xanthosine 5'-phosphate. Xanthosine 5'-phosphate + Diphosphate <=> Xanthine + 5-Phospho-alpha-D-ribose 1-diphosphate (R02142, EC 2.4.2.8). Catalysed by hypoxanthine phosphoribosyltransferase: hpt.
* Xanthosine 5'-phosphate => Xanthosine. Xanthosine 5'-phosphate + H2O <=> Xanthosine + Orthophosphate (R02719, EC 3.1.3.5). Catalysed by 5'-nucleotidase: D3Y59_17675; 5'/3'-nucleotidase: surE.
* Xanthosine <=> Xanthine. Xanthosine + Orthophosphate <=> Xanthine + alpha-D-Ribose 1-phosphate (R02297, EC 2.4.2.1). Catalysed by purine-nucleoside phosphorylase: D3Y59_08125.
* 3',5'-Cyclic AMP => AMP. 3',5'-Cyclic AMP + H2O <=> AMP (R00191, EC 3.1.4.53). Catalysed by 3',5'-cyclic-AMP phosphodiesterase: D3Y59_13190.
* Guanine => GMP. GMP + Diphosphate <=> Guanine + 5-Phospho-alpha-D-ribose 1-diphosphate (R01229, EC 2.4.2.8). Catalysed by hypoxanthine phosphoribosyltransferase: hpt.
* dGTP => dGMP. dGTP + H2O <=> dGMP + Diphosphate (R01855, EC 3.6.1.-). Catalysed by XTP/dITP diphosphohydrolase: D3Y59_16870.
* dGMP <=> Deoxyguanosine. dGMP + H2O <=> Deoxyguanosine + Orthophosphate (R01968, EC 3.1.3.5). Catalysed by 5'-nucleotidase: D3Y59_17675; 5'/3'-nucleotidase: surE.
* dGMP <=> dGDP. ATP + dGMP <=> ADP + dGDP (R02090, EC 2.7.4.8). Catalysed by guanylate kinase: D3Y59_16015.
* N6-Succino-2-amino-2'-deoxyadenylate => dZMP. N6-Succino-2-amino-2'-deoxyadenylate <=> dZMP + Fumarate (R12851, EC 4.3.2.2). Catalysed by adenylosuccinate lyase: D3Y59_01195.
* dZMP => dZDP. dZMP + ATP <=> dZDP + ADP (R12852, EC 2.7.4.8). Catalysed by guanylate kinase: D3Y59_16015.
* dZDP => dZTP. dZDP + ATP <=> dZTP + ADP (R12853, EC 2.7.4.6). Catalysed by nucleoside-diphosphate kinase: D3Y59_10320.
* Deoxyguanosine <=> Guanine. Deoxyguanosine + Orthophosphate <=> Guanine + 2-Deoxy-D-ribose 1-phosphate (R01969, EC 2.4.2.1). Catalysed by purine-nucleoside phosphorylase: D3Y59_08125.
* dGTP => Deoxyguanosine. dGTP + H2O <=> Deoxyguanosine + Triphosphate (R01856, EC 3.1.5.1). Catalysed by dGTPase: dgt (D3Y59_06390).
* GTP => Guanosine 3'-diphosphate 5'-triphosphate. ATP + GTP <=> AMP + Guanosine 3'-diphosphate 5'-triphosphate (R00429, EC 2.7.6.5). Catalysed by GTP diphosphokinase / guanosine-3',5'-bis(diphosphate) 3'-diphosphatase: D3Y59_01120.
* Guanosine 3'-diphosphate 5'-triphosphate <=> Guanosine 3',5'-bis(diphosphate). Guanosine 3'-diphosphate 5'-triphosphate + H2O <=> Guanosine 3',5'-bis(diphosphate) + Orthophosphate (R03409, EC 3.6.1.11, 3.6.1.40). Catalysed by exopolyphosphatase / guanosine-5'-triphosphate,3'-diphosphate pyrophosphatase: D3Y59_05985, D3Y59_16340.
* Guanosine 3',5'-bis(diphosphate) <=> GDP. Guanosine 3',5'-bis(diphosphate) + H2O <=> GDP + Diphosphate (R00336, EC 3.1.7.2). Catalysed by GTP diphosphokinase / guanosine-3',5'-bis(diphosphate) 3'-diphosphatase: D3Y59_01120.
* IDP <=> ITP. ATP + IDP <=> ADP + ITP (R00722, EC 2.7.4.6). Catalysed by nucleoside-diphosphate kinase: D3Y59_10320.
* ITP => IMP. ITP + H2O <=> IMP + Diphosphate (R00720, EC 3.6.1.66). Catalysed by XTP/dITP diphosphohydrolase: D3Y59_16870.
* ADP-ribose => D-Ribose 5-phosphate. ADP-ribose + H2O <=> AMP + D-Ribose 5-phosphate (R01054, EC 3.6.1.13, 3.6.1.-). Catalysed by ADP-ribose diphosphatase: D3Y59_02545, D3Y59_03675.
* alpha-D-Ribose 1-phosphate <=> D-Ribose 5-phosphate (R01057, EC 5.4.2.2). Catalysed by phosphoglucomutase: D3Y59_01935.
* XTP => Xanthosine 5'-phosphate. XTP + H2O <=> Xanthosine 5'-phosphate + Diphosphate (R02720, EC 3.6.1.66). Catalysed by XTP/dITP diphosphohydrolase: D3Y59_16870.
* dIDP <=> dITP. ATP + dIDP <=> ADP + dITP (R03530, EC 2.7.4.6). Catalysed by nucleoside-diphosphate kinase: D3Y59_10320.
* dITP => 2'-Deoxyinosine 5'-phosphate. dITP + H2O <=> 2'-Deoxyinosine 5'-phosphate + Diphosphate (R03531, EC 3.6.1.66). Catalysed by XTP/dITP diphosphohydrolase: D3Y59_16870.
* 3'-AMP => Adenosine. 3'-AMP + H2O <=> Adenosine + Orthophosphate (R01562, EC 3.1.3.6). Catalysed by 5'/3'-nucleotidase: surE.
* Guanosine 3'-phosphate => Guanosine. Guanosine 3'-phosphate + H2O <=> Guanosine + Orthophosphate (R02148, EC 3.1.3.6). Catalysed by 5'/3'-nucleotidase: surE.
* Sulfate => Adenylyl sulfate. ATP + Sulfate <=> Diphosphate + Adenylyl sulfate (R00529, EC 2.7.7.4). Catalysed by sulfate adenylyltransferase subunit 1: D3Y59_15330; sulfate adenylyltransferase subunit 2: cysD (D3Y59_15335).

## Modules complete in this genome
* De novo purine biosynthesis, PRPP + glutamine => IMP (M00048)
* Adenine ribonucleotide biosynthesis, IMP => ADP,ATP (M00049)
* Guanine ribonucleotide biosynthesis, IMP => GDP,GTP (M00050)
* Deoxyribonucleotide biosynthesis, ADP/GDP/CDP/UDP => dATP/dGTP/dCTP/dUTP (M00053)
* PRPP biosynthesis, ribose-5P => PRPP (M00005)
* Guanine ribonucleotide degradation, GMP => Urate (M00959)
